Organism: Murdochiella vaginalis Marseille-P2341T, genome GCF_900119705.1 (Tissierellia); 2 of 18 orthologous groups of one pathway present.

- VirB4, Type IV secretion system ATPase VirB4 (COG3451): BN8034_RS01830 (WP_071705098.1, 809 aa), BN8034_RS02180 (WP_071705122.1, 798 aa)
- VirD4, Type IV secretion/DNA transfer system ATPase VirD4/TraG/TraD (COG3505): BN8034_RS01790 (WP_050201756.1, 594 aa)
Not found in this genome: VirB1 (COG6031), VirB2 (COG3838), VirB3 (COG3702), VirB5 (COG6032), VirB6 (COG3704), VirB7 (COG6033), VirB8 (COG3736), VirB9 (COG3504), VirB10 (COG2948), VirB11 (COG0630), VirD2 (COG3843), VirJ (COG3946), TraF (COG4959), TrbD (COG5268), TrbF (COG3701), TrbL (COG3846)

Pathway or system: Type IV secretion system.
